L-histidine biosynthesis in Actinokineospora spheciospongiae

Class: Amino-acid biosynthesis. Proteins placed by automatic annotation (unreviewed entries).

Sub-pathway: L-histidine from 5-phospho-alpha-D-ribose 1-diphosphate
Step 1 of 9: ATP phosphoribosyltransferase (EC 2.4.2.17). Genes: hisG (UO65_0730, W7ISJ2)
  1-(5-phospho-beta-D-ribosyl)-ATP + diphosphate = 5-phospho-alpha-D-ribose 1-diphosphate + ATP [RHEA:18473]
Step 2 of 9: phosphoribosyl-ATP diphosphatase (EC 3.6.1.31). Genes: hisE (UO65_2173, W7J0M3)
  1-(5-phospho-beta-D-ribosyl)-ATP + H2O = 1-(5-phospho-beta-D-ribosyl)-5'-AMP + diphosphate + H(+) [RHEA:22828]
Step 3 of 9: phosphoribosyl-AMP cyclohydrolase (EC 3.5.4.19); phosphoribosyl-ATP diphosphatase (EC 3.6.1.31). Genes: hisI (UO65_3355, W7IXY9)
  1-(5-phospho-beta-D-ribosyl)-5'-AMP + H2O = 1-(5-phospho-beta-D-ribosyl)-5-[(5-phospho-beta-D-ribosylamino)methylideneamino]imidazole-4-carboxamide [RHEA:20049]
  1-(5-phospho-beta-D-ribosyl)-ATP + H2O = 1-(5-phospho-beta-D-ribosyl)-5'-AMP + diphosphate + H(+) [RHEA:22828]
Step 4 of 9: 1-(5-phosphoribosyl)-5-[(5-phosphoribosylamino)methylideneamino]imidazole-4-carboxamide isomerase (EC 5.3.1.16). Genes: hisA (UO65_3348, W7J5I5)
  1-(5-phospho-beta-D-ribosyl)-5-[(5-phospho-beta-D-ribosylamino)methylideneamino]imidazole-4-carboxamide = 5-[(5-phospho-1-deoxy-D-ribulos-1-ylimino)methylamino]-1-(5-phospho-beta-D-ribosyl)imidazole-4-carboxamide [RHEA:15469]
Step 5 of 9: imidazole glycerol-phosphate synthase (EC 4.3.2.10). Genes: hisF (UO65_3353, W7J5J0)
  5-[(5-phospho-1-deoxy-D-ribulos-1-ylimino)methylamino]-1-(5-phospho-beta-D-ribosyl)imidazole-4-carboxamide + L-glutamine = D-erythro-1-(imidazol-4-yl)glycerol 3-phosphate + 5-amino-1-(5-phospho-beta-D-ribosyl)imidazole-4-carboxamide + L-glutamate + H(+) [RHEA:24793]
Step 5 of 9: imidazole glycerol-phosphate synthase (EC 4.3.2.10); glutaminase (EC 3.5.1.2). Genes: hisH (UO65_3347, W7ILV2)
  5-[(5-phospho-1-deoxy-D-ribulos-1-ylimino)methylamino]-1-(5-phospho-beta-D-ribosyl)imidazole-4-carboxamide + L-glutamine = D-erythro-1-(imidazol-4-yl)glycerol 3-phosphate + 5-amino-1-(5-phospho-beta-D-ribosyl)imidazole-4-carboxamide + L-glutamate + H(+) [RHEA:24793]
  L-glutamine + H2O = L-glutamate + NH4(+) [RHEA:15889]
Step 6 of 9: imidazoleglycerol-phosphate dehydratase (EC 4.2.1.19). Genes: hisB (UO65_4957, W7IHH5)
  D-erythro-1-(imidazol-4-yl)glycerol 3-phosphate = 3-(imidazol-4-yl)-2-oxopropyl phosphate + H2O [RHEA:11040]
Step 7 of 9: histidinol-phosphate transaminase (EC 2.6.1.9). Genes: hisC (UO65_4956, W7ISP5)
  L-histidinol phosphate + 2-oxoglutarate = 3-(imidazol-4-yl)-2-oxopropyl phosphate + L-glutamate [RHEA:23744]
Step 8 of 9: histidinol-phosphatase (EC 3.1.3.15). Genes: UO65_5298 (W7IRT4)
  L-histidinol phosphate + H2O = L-histidinol + phosphate [RHEA:14465]
Step 9 of 9: histidinol dehydrogenase (EC 1.1.1.23). Genes: hisD (UO65_4955, W7ITN7)
  L-histidinol + 2 NAD(+) + H2O = L-histidine + 2 NADH + 3 H(+) [RHEA:20641]
